One subsystem of EMBL GEMs Caballeronia sordidicola, a genome-scale metabolic model of Caballeronia sordidicola: 38 reactions and 31 genes.
The model file names no subsystems; reactions are grouped by the subsystem or pathway that their identifiers have in BiGG, VMH, KEGG or MetaCyc, so a group may be only a fragment of its pathway.

1. 3-deoxy -D-manno-octulosonic -acid 8-phosphate synthase, EC 2.5.1.55
   D-Arabinose 5-phosphate + H2O + Phosphoenolpyruvate => 3-Deoxy-D-manno-octulosonate 8-phosphate + Phosphate  (cytosol)
   Genes: WP_060816888.1

2. 3-deoxy-manno-octulosonate-8-phosphatase, EC 3.1.3.45
   H2O + 3-Deoxy-D-manno-octulosonate 8-phosphate => 3-Deoxy-D-manno-2-octulosonate + Phosphate  (cytosol)
   Genes: WP_060817280.1

3. 3-deoxy-manno-octulosonate cytidylyltransferase, EC 2.7.7.38
   CTP + 3-Deoxy-D-manno-2-octulosonate => CMP-3-deoxy-D-manno-octulosonate + Diphosphate  (cytosol)
   Genes: WP_060858060.1

4. 3-deoxy-D-manno-octulosonic acid transferase, EC 2.4.99.12
   CMP-3-deoxy-D-manno-octulosonate + 2,3,2'3'-Tetrakis(beta-hydroxymyristoyl)-D-glucosaminyl-1,6-beta-D-glucosamine 1,4'-bisphosphate => CMP + H+ + KDO-lipid IV(A)  (cytosol)
   Genes: WP_060856136.1

5. 3-deoxy-D-manno-octulosonic acid transferase, EC 2.4.99.13
   CMP-3-deoxy-D-manno-octulosonate + KDO-lipid IV(A) => CMP + H+ + KDO(2)-lipid IV(A)  (cytosol)
   Genes: WP_060856136.1

6. Endotoxin Synthesis (lauroyl transferase), EC 2.3.1.241
   Dodecanoyl-ACP (n-C12:0ACP) + KDO(2)-lipid IV(A) => Acyl carrier protein + KDO(2)-lipid IV(A) with laurate  (cytosol)
   Genes: WP_060817509.1 or WP_060856721.1

7. UDP-N-acetylglucosamine acyltransferase, EC 2.3.1.129
   (R)-3-Hydroxytetradecanoyl-[acyl-carrier protein] + UDP-N-acetyl-D-glucosamine <=> Acyl carrier protein + UDP-3-O-(3-hydroxytetradecanoyl)-N-acetylglucosamine  (cytosol)
   Genes: WP_060816778.1 or (WP_004197638.1 and WP_060816778.1)

8. UDP-3-O-acetylglucosamine deacetylase, EC 3.5.1.108
   H2O + UDP-3-O-(3-hydroxytetradecanoyl)-N-acetylglucosamine => Acetate + UDP-3-O-(3-hydroxytetradecanoyl)-D-glucosamine  (cytosol)
   Genes: WP_060858378.1

9. UDP-3-O-(3-hydroxymyristoyl)glucosamine acyltransferase, EC 2.3.1.191
   (R)-3-Hydroxytetradecanoyl-[acyl-carrier protein] + UDP-3-O-(3-hydroxytetradecanoyl)-D-glucosamine => Acyl carrier protein + H+ + UDP-2,3-bis(3-hydroxytetradecanoyl)glucosamine  (cytosol)
   Genes: WP_060816780.1

10. Lipid A disaccaride synthase, EC 2.4.1.182
   2,3-Bis(3-hydroxytetradecanoyl)-beta-D-glucosaminyl 1-phosphate + UDP-2,3-bis(3-hydroxytetradecanoyl)glucosamine => H+ + Lipid A Disaccharide + UDP  (cytosol)
   Genes: WP_060816777.1

11. Tetraacyldisaccharide 4'kinase, EC 2.7.1.130
   ATP + Lipid A Disaccharide => ADP + H+ + 2,3,2'3'-Tetrakis(beta-hydroxymyristoyl)-D-glucosaminyl-1,6-beta-D-glucosamine 1,4'-bisphosphate  (cytosol)
   Genes: WP_060858062.1

12. UDP-sugar hydrolase, EC 3.6.1.54
   H2O + UDP-2,3-bis(3-hydroxytetradecanoyl)glucosamine => 2 H+ + 2,3-Bis(3-hydroxytetradecanoyl)-beta-D-glucosaminyl 1-phosphate + UMP  (cytosol)
   Genes: WP_060816864.1

13. Endotoxin Synthesis (myristoyl transferase), EC 2.3.1.243
   KDO(2)-lipid IV(A) with laurate + Myristoyl-ACP (n-C14:0ACP) => Acyl carrier protein + KDO(2)-lipid (A)  (cytosol)

14. Heptosyltransferase I (LPS core synthesis), EC 2.4
   ADP-L-glycero-D-manno-heptose + KDO(2)-lipid (A) => ADP + H+ + Heptosyl-kdo2-lipidA  (cytosol)
   Genes: WP_060856138.1

15. Heptosyltransferase II (LPS core synthesis), EC 2
   ADP-L-glycero-D-manno-heptose + Heptosyl-kdo2-lipidA => ADP + H+ + Heptosyl-heptosyl-kdo2-lipidA  (cytosol)
   Genes: WP_060856640.1 or WP_060856989.1

16. Glucosyltransferase (LPS core synthesis) (glucosyl-(1->4Hep1)-heptosyl-(1->3)-heptosyl-(1->5)-kdo2-lipidA)
   Heptosyl-heptosyl-kdo2-lipidA + UDPglucose => H+ + UDP + Glucosyl-heptosyl-heptosyl-kdo2-lipidA  (cytosol)
   Genes: WP_060816995.1

17. Heptosyltransferase (LPS core synthesis) (heptosyl-(1->3Hep2)-glucosyl-(1->4Hep1)-heptosyl-(1->3)-heptosyl-(1->5)-kdo2-lipidA)
   ADP-L-glycero-D-manno-heptose + Glucosyl-heptosyl-heptosyl-kdo2-lipidA => ADP + H+ + Heptosyl-glucosyl-heptosyl-heptosyl-kdo2-lipidA  (cytosol)

18. Geobacter metallireucens modelified lipid A transport via ABC system (periplasm)
   ATP [cytosol] + H2O [cytosol] + Heptosyl-glucosyl-heptosyl-heptosyl-kdo2-lipidA [cytosol] => ADP [cytosol] + H+ [cytosol] + Phosphate [cytosol] + Heptosyl-glucosyl-heptosyl-heptosyl-kdo2-lipidA [periplasm]
   Genes: WP_060857378.1

19. 4-amino-4-deoxy-L-arabinotransferase (LPS lipid A modification, periplasmic face of membrane))
   Undecaprenyl phosphate-4-amino-4-deoxy-L-arabinose + Heptosyl-glucosyl-heptosyl-heptosyl-kdo2-lipidA => Undecaprenyl phosphate + 4-Amino-4-deoxy-L-arabinose modified core oligosaccharide lipid A (G. metallireducens, variant 1)  (periplasm)
   Genes: WP_060857249.1

20. G. metallireducens core lipid A transport via ABC system (periplasm to extracellular)
   ATP [cytosol] + H2O [cytosol] + 4-Amino-4-deoxy-L-arabinose modified core oligosaccharide lipid A (G. metallireducens, variant 1) [periplasm] => ADP [cytosol] + H+ [cytosol] + Phosphate [cytosol] + 4-Amino-4-deoxy-L-arabinose modified core oligosaccharide lipid A (G. metallireducens, variant 1) [extracellular space]

21. Undecaprenyl phosphate transport (cytoplasm to periplasm)
   Undecaprenyl phosphate [periplasm] => Undecaprenyl phosphate [cytosol]

22. Undecaprenyl phosphate-L-Ara4FN transferase
   Undecaprenyl phosphate + Uridine 5''-diphospho-{beta}-4-deoxy-4-formamido-L-arabinose => Undecaprenyl phosphate-4-amino-4-formyl-L-arabinose + UDP  (cytosol)
   Genes: WP_060857164.1 or WP_060858430.1

23. Undecaprenyl phosphate-L-Ara4FN formylase
   H2O + Undecaprenyl phosphate-4-amino-4-formyl-L-arabinose => Formate + Undecaprenyl phosphate-4-amino-4-deoxy-L-arabinose  (cytosol)
   Genes: WP_060857161.1

24. Transport (cytoplasm to periplasm)
   Undecaprenyl phosphate-4-amino-4-deoxy-L-arabinose [cytosol] => Undecaprenyl phosphate-4-amino-4-deoxy-L-arabinose [periplasm]

25. Lipid A transport via ABC system (periplasm)
   ATP [cytosol] + H2O [cytosol] + KDO(2)-lipid (A) [cytosol] => ADP [cytosol] + H+ [cytosol] + Phosphate [cytosol] + KDO(2)-lipid (A) [periplasm]
   Genes: WP_060816989.1 or WP_060857378.1

26. Lipid A transport via vector (periplasm to extracellular)
   KDO(2)-lipid (A) [periplasm] => KDO(2)-lipid (A) [extracellular space]

27. Endotoxin Synthesis (palmitoleoyl ACP)
   Cis-hexadec-9-enoyl-[acyl-carrier protein] (n-C16:1) + KDO(2)-lipid IV(A) => Acyl carrier protein + KDO(2)-lipid IV(A) with palmitoleoyl  (cytosol)
   Genes: WP_060856721.1

28. Endotoxin Synthesis (myristoyl transferase)
   KDO(2)-lipid IV(A) with palmitoleoyl + Myristoyl-ACP (n-C14:0ACP) => Acyl carrier protein + Cold adapted KDO(2)-lipid (A)  (cytosol)

29. Lipid (cold) A transport via ABC system (periplasm)
   ATP [cytosol] + H2O [cytosol] + Cold adapted KDO(2)-lipid (A) [cytosol] => ADP [cytosol] + H+ [cytosol] + Phosphate [cytosol] + Cold adapted KDO(2)-lipid (A) [periplasm]
   Genes: WP_060816989.1

30. Cold lipid A transport via ABC system (periplasm to extracellular)
   ATP [cytosol] + H2O [cytosol] + Cold adapted KDO(2)-lipid (A) [periplasm] => ADP [cytosol] + H+ [cytosol] + Phosphate [cytosol] + Cold adapted KDO(2)-lipid (A) [extracellular space]

31. Sedoheptulose 7-phosphate isomerase, EC 5.3.1.28
   Sedoheptulose 7-phosphate => D-Glycero-D-manno-heptose 7-phosphate  (cytosol)
   Genes: WP_060817477.1 or WP_060856931.1

32. D-glycero-D-manno-heptose 7-phosphate kinase
   ATP + D-Glycero-D-manno-heptose 7-phosphate => ADP + D-Glycero-D-manno-heptose 1,7-bisphosphate + H+  (cytosol)
   Genes: WP_060856085.1

33. D-glycero-D-manno-heptose 1,7-bisphosphate phosphatase
   D-Glycero-D-manno-heptose 1,7-bisphosphate + H2O => D-Glycero-D-manno-heptose 1-phosphate + Phosphate  (cytosol)
   Genes: WP_060856639.1

34. D-glycero-D-manno-hepose 1-phosphate adenyltransferase, EC 2.7.7.70
   ATP + D-Glycero-D-manno-heptose 1-phosphate + H+ => ADP-D-glycero-D-manno-heptose + Diphosphate  (cytosol)
   Genes: WP_060856085.1

35. ADP-D-glycero-D-manno-heptose epimerase, EC 5.1.3.20
   ADP-D-glycero-D-manno-heptose => ADP-L-glycero-D-manno-heptose  (cytosol)
   Genes: WP_060856084.1

36. UDP-glucuronate C-4'' decarboxylase, EC 1.1.1.305
   Nicotinamide adenine dinucleotide + UDP-D-glucuronate => CO2 + Nicotinamide adenine dinucleotide - reduced + UDP-4-keto-pyranose  (cytosol)
   Genes: WP_060857162.1

37. UDP-4''-ketopentose:UDP-4-amino-4-deoxy-L-arabinose aminotransferase, EC 2.6.1.87
   L-Glutamate + UDP-4-keto-pyranose <=> 2-Oxoglutarate + Uridine 5''-diphospho-{beta}-4-deoxy-4-amino-L-arabinose  (cytosol)
   Genes: WP_060857248.1

38. UDP-L-Ara4N formyltransferase, EC 2.1.2.13
   10-Formyltetrahydrofolate + Uridine 5''-diphospho-{beta}-4-deoxy-4-amino-L-arabinose => H+ + 5,6,7,8-Tetrahydrofolate + Uridine 5''-diphospho-{beta}-4-deoxy-4-formamido-L-arabinose  (cytosol)
   Genes: WP_060857163.1

Genes: WP_060856084.1, WP_060817509.1, WP_060856721.1, WP_060816995.1, WP_060857378.1, WP_060856085.1, WP_060856639.1, WP_060856138.1, WP_060856640.1, WP_060856989.1, WP_060858060.1, WP_060817280.1, WP_060816888.1, WP_060857249.1, WP_060816989.1, WP_060816777.1, WP_060856136.1, WP_060817477.1, WP_060856931.1, WP_060858062.1, WP_060816780.1, WP_060816778.1, WP_004197638.1, WP_060857162.1, WP_060857248.1, WP_060858378.1, WP_060857163.1, WP_060857161.1, WP_060857164.1, WP_060858430.1, WP_060816864.1

Subsystem: Lipopolysaccharide Biosynthesis / Recycling